One subsystem of EMBL GEMs Mycetocola saprophilus NRRL B 24119, a genome-scale metabolic model of Mycetocola saprophilus NRRL B 24119: 17 reactions and 28 genes.
The model file names no subsystems; reactions are grouped by the subsystem or pathway that their identifiers have in BiGG, VMH, KEGG or MetaCyc, so a group may be only a fragment of its pathway.

reaction | equation | compartment | EC | gene rule | PMID
Alcohol dehydrogenase (ethanol, NADP) | Ethanol + NADP+ ⇌ Acetaldehyde + H+ + NADPH | cytosol | 1.1.1.1, 1.1.1.184, 1.1.1.2 | WP_030143110.1 | -
Enolase | D-Glycerate 2-phosphate ⇌ H2O + Phosphoenolpyruvate | cytosol | 4.2.1.11 | WP_030148405.1 | -
Pyruvate kinase | ADP + H+ + Phosphoenolpyruvate → ATP + Pyruvate | cytosol | 2.7.1.40 | WP_030143528.1 | -
L-lactate dehydrogenase | L-Lactate + NAD+ ⇌ H+ + NADH + Pyruvate | cytosol | 1.1.1.27 | WP_030149495.1 | -
Glucose 6 phosphate isomerase | Beta D glucose 6 phosphate ⇌ D-Fructose 6-phosphate | cytosol | 5.3.1.9 | WP_030143381.1 | -
Fructose 6-phosphate aldolase | D-Fructose 6-phosphate ⇌ Dihydroxyacetone + Glyceraldehyde 3-phosphate | cytosol | 4.1.2 | - | -
Fructose-bisphosphate aldolase | D-Fructose 1,6-bisphosphate ⇌ Dihydroxyacetone phosphate + Glyceraldehyde 3-phosphate | cytosol | 4.1.2.13 | WP_030148458.1 or WP_051701667.1 | -
Triose-phosphate isomerase | Dihydroxyacetone phosphate ⇌ Glyceraldehyde 3-phosphate | cytosol | 5.3.1.1 | WP_030143373.1 or WP_030143374.1 | -
Glyceraldehyde-3-phosphate dehydrogenase | Glyceraldehyde 3-phosphate + NAD+ + Phosphate ⇌ 3-Phospho-D-glyceroyl phosphate + H+ + NADH | cytosol | 1.2.1.59 | WP_030143372.1 or WP_081863816.1 | -
Phosphoglycerate kinase | 3-Phospho-D-glycerate + ATP ⇌ 3-Phospho-D-glyceroyl phosphate + ADP | cytosol | 2.7.2.3 | WP_030143373.1 | -
Phosphofructokinase | ATP + D-Fructose 6-phosphate → ADP + D-Fructose 1,6-bisphosphate + H+ | cytosol | 2.7.1.11 | WP_030148109.1 or (WP_030142970.1 and WP_030149014.1) | -
Fructose-bisphosphatase | D-Fructose 1,6-bisphosphate + H2O → D-Fructose 6-phosphate + Phosphate | cytosol | 3.1.3.11 | WP_030148460.1 or WP_030148593.1 | -
Glucose-6-phosphate isomerase | D-Glucose 6-phosphate ⇌ D-Fructose 6-phosphate | cytosol | 5.3.1.9 | WP_030143381.1 | -
Glycine-cleavage complex | NAD+ + Dihydrolipolprotein → H+ + NADH + Lipoylprotein | cytosol | 1.8.1.4 | WP_030143599.1 or (WP_030143228.1 and WP_030149033.1) | -
Hexokinase (D-glucose:ATP) | ATP + D-Glucose → ADP + D-Glucose 6-phosphate + H+ | cytosol | 2.7.1.2 | WP_030143308.1 or WP_051701766.1 or WP_081863990.1 or WP_081864125.1 | -
PEPCK re | GTP + Oxaloacetate → CO2 + GDP + Phosphoenolpyruvate | cytosol | 4.1.1.32 | WP_030149079.1 | -
Phosphoglycerate mutase | D-Glycerate 2-phosphate ⇌ 3-Phospho-D-glycerate | cytosol | 5.4.2.12 | WP_030143021.1 or WP_030148185.1 or WP_030149347.1 or WP_051701493.1 | -

Subsystem: Glycolysis / Gluconeogenesis